Protein homeostasis > ubiquitin-proteasome system > 26S proteasome > 19S regulatory particle > non-ATPase components > regulatory component RPN1
Aegilops tauschii, MapMan bin assignment (PLAZA 5.0)

Identifier: 19.2.5.2.2.1
Parent bin: Protein homeostasis > ubiquitin-proteasome system > 26S proteasome > 19S regulatory particle > non-ATPase components

Genes assigned to this bin (2):
- AET2Gv20821700
- AET6Gv20299700
